AMP biosynthesis via salvage pathway in Cystobacter ferrugineus

Class: Purine metabolism. Proteins placed by automatic annotation (unreviewed entries).

Sub-pathway: AMP from ADP
Step 1 of 1: adenylate kinase (EC 2.7.4.3). Genes: adk (BON30_21135, A0A1L9B902)
  AMP + ATP = 2 ADP [RHEA:12973]

Sub-pathway: AMP from adenine
Step 1 of 1: adenine phosphoribosyltransferase (EC 2.4.2.7). Genes: apt (BON30_08475, A0A1L9BFA9)
  AMP + diphosphate = 5-phospho-alpha-D-ribose 1-diphosphate + adenine [RHEA:16609]
